Butanoate metabolism - Hippea maritima
KEGG pathway hmr00650
Organism: Hippea maritima (Prokaryotes > Bacteria > Campylobacterota > Hippea)
Projected from a reference pathway through KEGG orthologs, so not all of it need apply to this organism.
Class: Metabolism > Carbohydrate metabolism

## Reactions
Acetyl-CoA <=> Acetoacetyl-CoA. 2 Acetyl-CoA <=> CoA + Acetoacetyl-CoA (R00238, EC 2.3.1.9). Catalysed by acetyl-CoA C-acetyltransferase: Hipma_1411.
Succinate <=> Fumarate. Quinone + Succinate <=> Hydroquinone + Fumarate (R02164, EC 1.3.5.1). Catalysed by succinate dehydrogenase flavoprotein subunit: Hipma_0139; succinate dehydrogenase iron-sulfur subunit: Hipma_0140; succinate dehydrogenase cytochrome b subunit: Hipma_0137; succinate dehydrogenase membrane anchor subunit: Hipma_0138.
Pyruvate => (S)-2-Acetolactate. (S)-2-Acetolactate + CO2 <=> 2 Pyruvate (R00226, EC 2.2.1.6). Catalysed by acetolactate synthase I/II/III large subunit: Hipma_0707; acetolactate synthase I/III small subunit: Hipma_0708.
Pyruvate => Acetyl-CoA. 2 Reduced ferredoxin + Acetyl-CoA + CO2 + 2 H+ <=> 2 Oxidized ferredoxin + Pyruvate + CoA (R01196, EC 1.2.7.1, 1.2.7.11). Catalysed by pyruvate ferredoxin oxidoreductase alpha subunit: Hipma_0589; pyruvate ferredoxin oxidoreductase beta subunit: Hipma_0588; pyruvate ferredoxin oxidoreductase delta subunit: Hipma_0590; pyruvate ferredoxin oxidoreductase gamma subunit: Hipma_0591; 2-oxoglutarate/2-oxoacid ferredoxin oxidoreductase subunit alpha: Hipma_1532; 2-oxoglutarate/2-oxoacid ferredoxin oxidoreductase subunit beta: Hipma_1531; 2-oxoisovalerate/pyruvate ferredoxin oxidoreductase gamma subunit: Hipma_0796.
Crotonoyl-CoA <=> (S)-3-Hydroxybutanoyl-CoA. (S)-3-Hydroxybutanoyl-CoA <=> Crotonoyl-CoA + H2O (R03026, EC 4.2.1.150). Catalysed by short-chain-enoyl-CoA hydratase: Hipma_1412, Hipma_0806.
2-Hydroxyglutarate <=> 2-Hydroxyglutaryl-CoA. Acetyl-CoA + 2-Hydroxyglutarate <=> Acetate + 2-Hydroxyglutaryl-CoA (R04000, EC 2.8.3.12). Catalysed by glutaconate CoA-transferase, subunit A: Hipma_1548; glutaconate CoA-transferase, subunit B: Hipma_1547.

## Compounds on the reference map, across all species
Pyruvate; Acetyl-CoA; L-Glutamate; 2-Oxoglutarate; Succinate; Succinyl-CoA; Fumarate; Methanol; Butanoyl-CoA; Acetoacetate; Acetone; Succinate semialdehyde; Butanoic acid; Acetoacetyl-CoA; 4-Aminobutanoate; (S)-3-Hydroxy-3-methylglutaryl-CoA; (R)-Malate; Diacetyl; (R)-Acetoin; Crotonoyl-CoA; 4-Hydroxybutanoic acid; (R)-3-Hydroxybutanoate; (S)-3-Hydroxybutanoyl-CoA; Maleic acid; Butanal; (S)-Acetoin; Propan-2-ol; Vinylacetyl-CoA; Glutaconyl-1-CoA; Butanoylphosphate; 2-Hydroxyglutarate; (R,R)-Butane-2,3-diol; (S,S)-Butane-2,3-diol; 2-Hydroxyglutaryl-CoA; (R)-3-Hydroxybutanoyl-CoA; (R)-3-((R)-3-Hydroxybutanoyloxy)butanoate; (S)-2-Acetolactate; 1-Butanol; Poly-beta-hydroxybutyrate; 3-Butynoate; 3-Butyn-1-al; 3-Butyn-1-ol; 4-Hydroxybutyryl-CoA; Methyl acetate; meso-2,3-Butanediol; Propane; Butane

## Related pathways
Glycolysis / Gluconeogenesis; Citrate cycle (TCA cycle); Alanine, aspartate and glutamate metabolism; Arginine and proline metabolism; Pyruvate metabolism; Vitamin B6 metabolism
